Organism: Rattus norvegicus (translated from human by orthology)

Regulation collected from pathway and interaction resources:
1. Insr activates [this gene product] [HPRD, PhosphoPoint, SignaLink3; PMID 12730241, 23331499]
2. Ret (Proto-oncogene tyrosine-protein kinase receptor Ret) activates [this gene product] [HPRD, PhosphoPoint, SIGNOR, SignaLink3, Wang; PMID 11470823, 23331499]
3. Egfr acts on [this gene product] [DOMINO, PhosphoPoint, SPIKE; PMID 16273093]
4. Erbb2 acts on [this gene product] [DOMINO, PhosphoPoint, SPIKE; PMID 16273093]
5. Fyn acts on [this gene product] [HPRD, PhosphoPoint; PMID 12730241]
6. Igf1r (Insulin-like growth factor 1 receptor) acts on [this gene product] [HPRD, PhosphoPoint; PMID 12730241]
7. Src (Proto-oncogene tyrosine-protein kinase Src) acts on [this gene product] [HPRD, PhosphoPoint; PMID 12730241]
8. Tek acts on [this gene product] [HPRD, PhosphoPoint, Wang; PMID 11470823]

Target: Dok4
Identifier: F7FET5